Organism: Gossypium tomentosum. Proteins placed by automatic annotation (unreviewed entries).

Member: glutamate synthase (NADH) (EC 1.4.1.14). Genes: ES332_D12G294000v1 (A0A5D2IGS3), ES332_D08G121000v1 (A0A5D2JTN9), ES332_A12G285200v1 (A0A5D2N2F4), ES332_A05G465700v1 (A0A5D2QW22)
  2 L-glutamate + NAD(+) = L-glutamine + 2-oxoglutarate + NADH + H(+) [RHEA:13753]
Other members. Genes: ES332_D01G237900v1 (A0A5D2MDA7), ES332_A01G229200v1 (A0A5D2RUA8)

Pathway: nitrogen metabolism (energy metabolism) in Gossypium tomentosum.
